Transport, extracellular in Comamonas granuli NBRC 101663
Subsystem of EMBL GEMs Comamonas granuli NBRC 101663, a genome-scale metabolic model of Comamonas granuli NBRC 101663. It holds 21 reactions and 12 genes.
The model file names no subsystems; reactions are grouped by the subsystem or pathway that their identifiers have in BiGG, VMH, KEGG or MetaCyc, so a group may be only a fragment of its pathway.

1. Acetaldehyde reversible transport (ACALDt)
   Acetaldehyde [extracellular space] <=> Acetaldehyde [cytosol]
   Genes: none (spontaneous)

2. Benzoate transport (diffusion) (BZt)
   Benzoate [extracellular space] <=> Benzoate [cytosol]
   Genes: none (spontaneous)

3. Lysine/Cadaverine antiporter (CADVt)
   1,5-Diaminopentane [cytosol] + H+ [extracellular space] + L-Lysine [extracellular space] => H+ [cytosol] + L-Lysine [cytosol] + 1,5-Diaminopentane [extracellular space]

4. CO2 transporter via diffusion (CO2t)
   CO2 [extracellular space] <=> CO2 [cytosol]
   Genes: none (spontaneous)

5. D lactate transport via proton symport (D_LACt2)
   H+ [extracellular space] + D-Lactate [extracellular space] <=> H+ [cytosol] + D-Lactate [cytosol]
   Genes: WP_042422870.1

6. Ethanolamine transport via diffusion  extracellular (ETHAt)
   Ethanolamine [extracellular space] <=> Ethanolamine [cytosol]

7. Formate transport via diffusion (FORt)
   Formate [extracellular space] <=> Formate [cytosol]

8. Glycolate transport via proton symport, reversible (GLYCLTt2r)
   Glycolate [extracellular space] + H+ [extracellular space] <=> Glycolate [cytosol] + H+ [cytosol]
   Genes: WP_042422870.1

9. H2O transport via diffusion (H2Ot)
   H2O [extracellular space] <=> H2O [cytosol]
   Genes: none (spontaneous)

10. H2St
   Hydrogen sulfide [extracellular space] <=> Hydrogen sulfide [cytosol]
   Genes: none (spontaneous)

11. Potassium reversible transport  via proton symport (Kt2r)
   H+ [extracellular space] + Potassium [extracellular space] => H+ [cytosol] + Potassium [cytosol]
   Genes: WP_042425688.1

12. L lactate reversible transport via proton symport (L_LACt2r)
   H+ [extracellular space] + L-Lactate [extracellular space] <=> H+ [cytosol] + L-Lactate [cytosol]
   Genes: WP_042422870.1

13. Sodium proton antiporter  HNA is 11 (NAt3_1)
   Sodium [cytosol] + H+ [extracellular space] => H+ [cytosol] + Sodium [extracellular space]
   Genes: WP_042422749.1 or WP_042422752.1 or WP_042422755.1 or WP_042422758.1 or WP_042422764.1

14. Ammonia reversible transport (NH4t)
   Ammonium [extracellular space] <=> Ammonium [cytosol]
   Genes: WP_042421883.1 (can also be spontaneous)

15. NO transport (diffusion) (NOt)
   Nitric oxide [extracellular space] <=> Nitric oxide [cytosol]

16. O2 transport  diffusion (O2t)
   O2 [extracellular space] <=> O2 [cytosol]
   Genes: none (spontaneous)

17. Phosphate reversible transport via symport (PIt2r)
   H+ [extracellular space] + Phosphate [extracellular space] <=> H+ [cytosol] + Phosphate [cytosol]
   Genes: WP_042426773.1

18. Pantothenate sodium symporter (PNTOt4)
   Sodium [extracellular space] + (R)-Pantothenate [extracellular space] <=> Sodium [cytosol] + (R)-Pantothenate [cytosol]
   Genes: WP_042427588.1

19. L proline reversible transport via proton symport (PROt2r)
   H+ [extracellular space] + L-Proline [extracellular space] <=> H+ [cytosol] + L-Proline [cytosol]
   Genes: WP_042424771.1 or WP_042427588.1

20. Spermidine transport out via proton antiport (SPMDt3)
   Spermidine [cytosol] + H+ [extracellular space] => H+ [cytosol] + Spermidine [extracellular space]
   Genes: WP_042422261.1

21. Urea transport via facilitate diffusion (UREAt)
   Urea [extracellular space] <=> Urea [cytosol]

Genes: WP_042422870.1, WP_042425688.1, WP_042422749.1, WP_042422752.1, WP_042422755.1, WP_042422758.1, WP_042422764.1, WP_042421883.1, WP_042426773.1, WP_042427588.1, WP_042424771.1, WP_042422261.1